# augustus_masked-scaffold20862-abinit-gene-0.0 targets (part 1 of 3)

Organism: Eragrostis tef
Source: PlantRegMap
Method: promoter motif matches that lie in conserved elements or pass the FunTFBS conservation filter

Targets with a functional binding site (FunTFBS) (130):
augustus_masked-scaffold14236-abinit-gene-0.0, augustus_masked-scaffold1770-abinit-gene-2.0, augustus_masked-scaffold2426-abinit-gene-1.1, augustus_masked-scaffold3116-abinit-gene-2.7, augustus_masked-scaffold3118-abinit-gene-0.0, augustus_masked-scaffold3685-abinit-gene-1.6, augustus_masked-scaffold380-abinit-gene-0.2, augustus_masked-scaffold3942-abinit-gene-1.10, augustus_masked-scaffold4600-abinit-gene-1.4, augustus_masked-scaffold4895-abinit-gene-0.7, augustus_masked-scaffold5482-abinit-gene-1.0, augustus_masked-scaffold6734-abinit-gene-0.0, augustus_masked-scaffold7208-abinit-gene-0.9, maker-scaffold1065-augustus-gene-0.37, maker-scaffold10711-augustus-gene-0.17, maker-scaffold1073-augustus-gene-1.38, maker-scaffold1116-augustus-gene-0.41, maker-scaffold1155-augustus-gene-1.32, maker-scaffold1225-augustus-gene-0.23, maker-scaffold1256-augustus-gene-1.46, maker-scaffold1281-snap-gene-1.60, maker-scaffold13894-augustus-gene-0.12, maker-scaffold1405-augustus-gene-1.45, maker-scaffold159-augustus-gene-1.43, maker-scaffold1611-snap-gene-0.34,
maker-scaffold1614-augustus-gene-1.34, maker-scaffold1639-snap-gene-0.24, maker-scaffold1672-augustus-gene-1.32, maker-scaffold1675-augustus-gene-0.31, maker-scaffold1698-snap-gene-0.43, maker-scaffold1721-snap-gene-0.8, maker-scaffold1726-augustus-gene-0.24, maker-scaffold1820-snap-gene-0.51, maker-scaffold1906-augustus-gene-1.39, maker-scaffold1945-augustus-gene-0.33, maker-scaffold1946-snap-gene-0.46, maker-scaffold1962-augustus-gene-0.32, maker-scaffold1979-augustus-gene-1.23, maker-scaffold2019-augustus-gene-1.16, maker-scaffold2025-snap-gene-1.55, maker-scaffold2045-snap-gene-2.66, maker-scaffold2083-snap-gene-0.8, maker-scaffold2192-augustus-gene-2.20, maker-scaffold22-augustus-gene-0.39, maker-scaffold22-snap-gene-0.42, maker-scaffold2205-snap-gene-0.38, maker-scaffold2276-augustus-gene-0.21, maker-scaffold231-augustus-gene-2.40, maker-scaffold2435-snap-gene-0.45, maker-scaffold2452-augustus-gene-1.45,
maker-scaffold247-snap-gene-0.29, maker-scaffold2540-snap-gene-1.32, maker-scaffold2566-augustus-gene-1.56, maker-scaffold2814-augustus-gene-0.32, maker-scaffold2923-snap-gene-1.47, maker-scaffold2938-augustus-gene-1.56, maker-scaffold2991-snap-gene-0.40, maker-scaffold3059-snap-gene-0.26, maker-scaffold3152-augustus-gene-0.20, maker-scaffold3184-augustus-gene-0.11, maker-scaffold3382-augustus-gene-0.22, maker-scaffold3505-augustus-gene-0.31, maker-scaffold3522-augustus-gene-1.54, maker-scaffold356-augustus-gene-1.33, maker-scaffold364-snap-gene-1.43, maker-scaffold3685-snap-gene-1.61, maker-scaffold38-snap-gene-0.30, maker-scaffold3871-augustus-gene-0.4, maker-scaffold4118-augustus-gene-0.19, maker-scaffold4318-augustus-gene-1.27, maker-scaffold4369-augustus-gene-1.21, maker-scaffold4380-snap-gene-2.33, maker-scaffold461-snap-gene-1.39, maker-scaffold462-augustus-gene-0.25, maker-scaffold474-augustus-gene-1.28,
maker-scaffold4829-augustus-gene-0.47, maker-scaffold4887-augustus-gene-0.23, maker-scaffold4944-snap-gene-0.31, maker-scaffold5020-snap-gene-1.32, maker-scaffold5193-snap-gene-0.45, maker-scaffold5224-snap-gene-0.28, maker-scaffold5242-snap-gene-0.29, maker-scaffold5350-augustus-gene-0.43, maker-scaffold5350-augustus-gene-0.48, maker-scaffold5358-augustus-gene-0.25, maker-scaffold5482-snap-gene-1.63, maker-scaffold5492-augustus-gene-0.38, maker-scaffold5565-augustus-gene-1.14, maker-scaffold5597-snap-gene-0.11, maker-scaffold5674-augustus-gene-1.31, maker-scaffold5841-augustus-gene-1.46, maker-scaffold5854-augustus-gene-0.36, maker-scaffold6059-augustus-gene-0.17, maker-scaffold6167-snap-gene-0.46, maker-scaffold6284-augustus-gene-0.32, maker-scaffold6477-snap-gene-0.21, maker-scaffold6517-augustus-gene-1.17, maker-scaffold6517-snap-gene-0.39, maker-scaffold653-augustus-gene-1.13, maker-scaffold6628-snap-gene-0.16,
maker-scaffold664-augustus-gene-0.25, maker-scaffold6759-augustus-gene-0.20, maker-scaffold7178-snap-gene-0.22, maker-scaffold73-snap-gene-0.45, maker-scaffold7388-augustus-gene-0.59, maker-scaffold750-augustus-gene-1.36, maker-scaffold7591-snap-gene-0.41, maker-scaffold8012-augustus-gene-1.42, maker-scaffold8012-snap-gene-1.45, maker-scaffold8154-snap-gene-0.26, maker-scaffold822-snap-gene-0.34, maker-scaffold827-augustus-gene-1.13, maker-scaffold836-snap-gene-0.23, maker-scaffold848-snap-gene-1.50, maker-scaffold8991-augustus-gene-0.29, maker-scaffold9237-augustus-gene-0.32, maker-scaffold9608-snap-gene-0.36, maker-scaffold97-augustus-gene-0.18, snap_masked-scaffold1064-abinit-gene-1.28, snap_masked-scaffold1171-abinit-gene-0.15, snap_masked-scaffold1182-abinit-gene-0.22, snap_masked-scaffold1509-abinit-gene-1.25, snap_masked-scaffold1649-abinit-gene-0.6, snap_masked-scaffold1905-abinit-gene-0.25, snap_masked-scaffold1946-abinit-gene-0.26,
snap_masked-scaffold3634-abinit-gene-0.31, snap_masked-scaffold5811-abinit-gene-0.7, snap_masked-scaffold6551-abinit-gene-0.24, snap_masked-scaffold7293-abinit-gene-0.5, snap_masked-scaffold99-abinit-gene-0.25

Targets with a motif in a conserved element (1803):
augustus_masked-scaffold1007-abinit-gene-1.4, augustus_masked-scaffold10091-abinit-gene-0.0, augustus_masked-scaffold1013-abinit-gene-1.0, augustus_masked-scaffold1016-abinit-gene-0.6, augustus_masked-scaffold1022-abinit-gene-0.1, augustus_masked-scaffold1023-abinit-gene-1.3, augustus_masked-scaffold10287-abinit-gene-0.7, augustus_masked-scaffold10372-abinit-gene-0.6, augustus_masked-scaffold10444-abinit-gene-0.1, augustus_masked-scaffold105-abinit-gene-5.15, augustus_masked-scaffold1050-abinit-gene-0.6, augustus_masked-scaffold10663-abinit-gene-0.8, augustus_masked-scaffold1068-abinit-gene-0.7, augustus_masked-scaffold10741-abinit-gene-0.0, augustus_masked-scaffold10818-abinit-gene-1.2, augustus_masked-scaffold10896-abinit-gene-0.5, augustus_masked-scaffold1104-abinit-gene-1.9, augustus_masked-scaffold1105-abinit-gene-0.3, augustus_masked-scaffold11190-abinit-gene-0.13, augustus_masked-scaffold11196-abinit-gene-0.1, augustus_masked-scaffold112-abinit-gene-0.0, augustus_masked-scaffold1145-abinit-gene-1.13, augustus_masked-scaffold1165-abinit-gene-0.1, augustus_masked-scaffold12125-abinit-gene-0.0, augustus_masked-scaffold12238-abinit-gene-0.0,
augustus_masked-scaffold12314-abinit-gene-0.0, augustus_masked-scaffold1236-abinit-gene-0.8, augustus_masked-scaffold12853-abinit-gene-0.1, augustus_masked-scaffold12946-abinit-gene-0.5, augustus_masked-scaffold1327-abinit-gene-5.5, augustus_masked-scaffold1418-abinit-gene-1.1, augustus_masked-scaffold15732-abinit-gene-0.1, augustus_masked-scaffold1587-abinit-gene-0.7, augustus_masked-scaffold16247-abinit-gene-0.0, augustus_masked-scaffold18107-abinit-gene-0.1, augustus_masked-scaffold1820-abinit-gene-0.9, augustus_masked-scaffold1822-abinit-gene-1.1, augustus_masked-scaffold183-abinit-gene-0.6, augustus_masked-scaffold1850-abinit-gene-1.14, augustus_masked-scaffold1853-abinit-gene-0.5, augustus_masked-scaffold1889-abinit-gene-1.7, augustus_masked-scaffold1902-abinit-gene-0.2, augustus_masked-scaffold1915-abinit-gene-1.4, augustus_masked-scaffold1942-abinit-gene-0.1, augustus_masked-scaffold1996-abinit-gene-0.11, augustus_masked-scaffold2019-abinit-gene-0.1, augustus_masked-scaffold2025-abinit-gene-0.1, augustus_masked-scaffold2045-abinit-gene-1.1, augustus_masked-scaffold2046-abinit-gene-0.2, augustus_masked-scaffold2134-abinit-gene-1.5,
augustus_masked-scaffold225-abinit-gene-0.0, augustus_masked-scaffold2307-abinit-gene-1.12, augustus_masked-scaffold2327-abinit-gene-1.9, augustus_masked-scaffold2345-abinit-gene-2.1, augustus_masked-scaffold2360-abinit-gene-3.2, augustus_masked-scaffold2397-abinit-gene-1.6, augustus_masked-scaffold2401-abinit-gene-0.1, augustus_masked-scaffold2422-abinit-gene-1.6, augustus_masked-scaffold2485-abinit-gene-0.9, augustus_masked-scaffold2525-abinit-gene-0.10, augustus_masked-scaffold2572-abinit-gene-1.5, augustus_masked-scaffold2598-abinit-gene-1.4, augustus_masked-scaffold2694-abinit-gene-0.4, augustus_masked-scaffold2703-abinit-gene-0.1, augustus_masked-scaffold2780-abinit-gene-0.5, augustus_masked-scaffold2786-abinit-gene-0.11, augustus_masked-scaffold2788-abinit-gene-2.1, augustus_masked-scaffold2802-abinit-gene-0.0, augustus_masked-scaffold2832-abinit-gene-0.3, augustus_masked-scaffold2857-abinit-gene-1.0, augustus_masked-scaffold286-abinit-gene-0.7, augustus_masked-scaffold287-abinit-gene-0.6, augustus_masked-scaffold2913-abinit-gene-2.4, augustus_masked-scaffold2923-abinit-gene-2.4, augustus_masked-scaffold3047-abinit-gene-0.4,
augustus_masked-scaffold3091-abinit-gene-0.6, augustus_masked-scaffold3099-abinit-gene-1.5, augustus_masked-scaffold313-abinit-gene-0.6, augustus_masked-scaffold3140-abinit-gene-0.10, augustus_masked-scaffold3213-abinit-gene-1.2, augustus_masked-scaffold3247-abinit-gene-1.11, augustus_masked-scaffold3265-abinit-gene-0.0, augustus_masked-scaffold3334-abinit-gene-1.8, augustus_masked-scaffold3337-abinit-gene-0.5, augustus_masked-scaffold3430-abinit-gene-1.6, augustus_masked-scaffold352-abinit-gene-0.1, augustus_masked-scaffold3538-abinit-gene-0.5, augustus_masked-scaffold3548-abinit-gene-2.2, augustus_masked-scaffold3560-abinit-gene-2.0, augustus_masked-scaffold3578-abinit-gene-2.6, augustus_masked-scaffold3622-abinit-gene-0.5, augustus_masked-scaffold3727-abinit-gene-1.5, augustus_masked-scaffold3809-abinit-gene-0.6, augustus_masked-scaffold3829-abinit-gene-0.1, augustus_masked-scaffold3829-abinit-gene-0.3, augustus_masked-scaffold3829-abinit-gene-1.9, augustus_masked-scaffold383-abinit-gene-2.6, augustus_masked-scaffold3854-abinit-gene-0.4, augustus_masked-scaffold390-abinit-gene-1.8, augustus_masked-scaffold3901-abinit-gene-1.16,
augustus_masked-scaffold4003-abinit-gene-0.6, augustus_masked-scaffold404-abinit-gene-4.8, augustus_masked-scaffold409-abinit-gene-2.7, augustus_masked-scaffold4222-abinit-gene-0.6, augustus_masked-scaffold4239-abinit-gene-0.5, augustus_masked-scaffold4297-abinit-gene-0.8, augustus_masked-scaffold430-abinit-gene-0.4, augustus_masked-scaffold4318-abinit-gene-1.7, augustus_masked-scaffold4349-abinit-gene-2.8, augustus_masked-scaffold4394-abinit-gene-0.2, augustus_masked-scaffold4508-abinit-gene-0.1, augustus_masked-scaffold4519-abinit-gene-0.10, augustus_masked-scaffold4556-abinit-gene-0.3, augustus_masked-scaffold4687-abinit-gene-1.13, augustus_masked-scaffold482-abinit-gene-0.6, augustus_masked-scaffold4911-abinit-gene-0.4, augustus_masked-scaffold4911-abinit-gene-0.5, augustus_masked-scaffold4970-abinit-gene-0.10, augustus_masked-scaffold504-abinit-gene-1.6, augustus_masked-scaffold5042-abinit-gene-0.12, augustus_masked-scaffold5042-abinit-gene-0.14, augustus_masked-scaffold5062-abinit-gene-2.10, augustus_masked-scaffold512-abinit-gene-1.9, augustus_masked-scaffold5387-abinit-gene-0.2, augustus_masked-scaffold5404-abinit-gene-0.0,
augustus_masked-scaffold546-abinit-gene-0.2, augustus_masked-scaffold5475-abinit-gene-0.7, augustus_masked-scaffold548-abinit-gene-0.9, augustus_masked-scaffold5483-abinit-gene-1.0, augustus_masked-scaffold5564-abinit-gene-0.2, augustus_masked-scaffold587-abinit-gene-1.14, augustus_masked-scaffold6007-abinit-gene-0.3, augustus_masked-scaffold6015-abinit-gene-0.4, augustus_masked-scaffold603-abinit-gene-1.5, augustus_masked-scaffold6072-abinit-gene-1.2, augustus_masked-scaffold6167-abinit-gene-1.7, augustus_masked-scaffold6267-abinit-gene-0.5, augustus_masked-scaffold642-abinit-gene-0.3, augustus_masked-scaffold647-abinit-gene-2.1, augustus_masked-scaffold6523-abinit-gene-1.1, augustus_masked-scaffold6669-abinit-gene-0.1, augustus_masked-scaffold6829-abinit-gene-0.6, augustus_masked-scaffold6862-abinit-gene-0.2, augustus_masked-scaffold6881-abinit-gene-1.2, augustus_masked-scaffold69-abinit-gene-0.8, augustus_masked-scaffold696-abinit-gene-0.7, augustus_masked-scaffold7009-abinit-gene-2.5, augustus_masked-scaffold7106-abinit-gene-0.2, augustus_masked-scaffold7344-abinit-gene-0.3, augustus_masked-scaffold7347-abinit-gene-2.0,
augustus_masked-scaffold7500-abinit-gene-0.3, augustus_masked-scaffold756-abinit-gene-1.7, augustus_masked-scaffold7562-abinit-gene-0.4, augustus_masked-scaffold7562-abinit-gene-0.5, augustus_masked-scaffold785-abinit-gene-0.1, augustus_masked-scaffold8087-abinit-gene-0.1, augustus_masked-scaffold827-abinit-gene-0.9, augustus_masked-scaffold843-abinit-gene-0.5, augustus_masked-scaffold8707-abinit-gene-0.1, augustus_masked-scaffold879-abinit-gene-1.7, augustus_masked-scaffold8973-abinit-gene-0.0, augustus_masked-scaffold9505-abinit-gene-0.4, augustus_masked-scaffold9578-abinit-gene-0.2, augustus_masked-scaffold958-abinit-gene-0.5, augustus_masked-scaffold968-abinit-gene-0.5, augustus_masked-scaffold982-abinit-gene-0.5, augustus_masked-scaffold9947-abinit-gene-0.6, maker-scaffold100-snap-gene-1.59, maker-scaffold10016-augustus-gene-0.10, maker-scaffold1004-augustus-gene-0.41, maker-scaffold10065-snap-gene-0.17, maker-scaffold10066-augustus-gene-0.7, maker-scaffold1007-snap-gene-0.46, maker-scaffold10080-snap-gene-0.50, maker-scaffold10091-snap-gene-0.22,
maker-scaffold10091-snap-gene-0.25, maker-scaffold1013-augustus-gene-0.29, maker-scaffold10161-augustus-gene-0.33, maker-scaffold10177-snap-gene-0.23, maker-scaffold10208-augustus-gene-0.39, maker-scaffold1022-snap-gene-1.46, maker-scaffold10220-augustus-gene-0.20, maker-scaffold10233-augustus-gene-0.15, maker-scaffold1024-augustus-gene-0.13, maker-scaffold10266-snap-gene-0.16, maker-scaffold10268-augustus-gene-0.30, maker-scaffold1027-snap-gene-1.48, maker-scaffold10273-augustus-gene-0.22, maker-scaffold10273-augustus-gene-0.23, maker-scaffold10297-augustus-gene-0.27, maker-scaffold10318-augustus-gene-0.21, maker-scaffold10320-snap-gene-0.13, maker-scaffold10372-snap-gene-0.25, maker-scaffold10380-augustus-gene-0.33, maker-scaffold10380-snap-gene-0.40, maker-scaffold1039-snap-gene-3.61, maker-scaffold1039-snap-gene-4.22, maker-scaffold10403-augustus-gene-0.13, maker-scaffold1042-augustus-gene-0.31, maker-scaffold1044-snap-gene-1.53,
maker-scaffold10453-augustus-gene-0.43, maker-scaffold10493-augustus-gene-0.9, maker-scaffold105-augustus-gene-4.40, maker-scaffold105-augustus-gene-4.51, maker-scaffold105-augustus-gene-5.54, maker-scaffold105-augustus-gene-5.58, maker-scaffold105-augustus-gene-5.62, maker-scaffold105-augustus-gene-5.66, maker-scaffold105-snap-gene-2.63, maker-scaffold105-snap-gene-3.54, maker-scaffold105-snap-gene-3.60, maker-scaffold105-snap-gene-6.43, maker-scaffold1050-augustus-gene-0.39, maker-scaffold1050-snap-gene-0.52, maker-scaffold10508-snap-gene-0.30, maker-scaffold1051-augustus-gene-0.55, maker-scaffold10511-augustus-gene-0.21, maker-scaffold1054-snap-gene-0.35, maker-scaffold10559-snap-gene-0.37, maker-scaffold10560-augustus-gene-0.34, maker-scaffold10598-augustus-gene-0.29, maker-scaffold106-augustus-gene-0.24, maker-scaffold10604-augustus-gene-0.23, maker-scaffold10630-augustus-gene-0.36, maker-scaffold1066-snap-gene-0.37,
maker-scaffold1066-snap-gene-0.40, maker-scaffold1066-snap-gene-0.41, maker-scaffold1067-snap-gene-0.32, maker-scaffold1068-snap-gene-0.36, maker-scaffold1068-snap-gene-1.33, maker-scaffold1069-augustus-gene-1.29, maker-scaffold10694-augustus-gene-0.21, maker-scaffold1071-augustus-gene-1.18, maker-scaffold1073-snap-gene-2.26, maker-scaffold10781-augustus-gene-0.15, maker-scaffold10805-snap-gene-0.19, maker-scaffold10812-augustus-gene-0.10, maker-scaffold1083-augustus-gene-1.42, maker-scaffold1083-snap-gene-2.31, maker-scaffold10879-augustus-gene-0.29, maker-scaffold10896-augustus-gene-0.31, maker-scaffold1091-snap-gene-0.47, maker-scaffold10929-augustus-gene-0.18, maker-scaffold1093-augustus-gene-0.36, maker-scaffold10948-augustus-gene-0.25, maker-scaffold1097-snap-gene-0.35, maker-scaffold10988-augustus-gene-0.10, maker-scaffold11003-augustus-gene-0.17, maker-scaffold1101-snap-gene-0.32, maker-scaffold1101-snap-gene-1.60,
maker-scaffold11014-augustus-gene-0.15, maker-scaffold11060-snap-gene-0.38, maker-scaffold11071-augustus-gene-0.27, maker-scaffold1109-augustus-gene-1.43, maker-scaffold1109-augustus-gene-1.47, maker-scaffold1109-augustus-gene-2.41, maker-scaffold1109-snap-gene-1.50, maker-scaffold1115-augustus-gene-0.31, maker-scaffold1115-snap-gene-0.33, maker-scaffold1116-augustus-gene-0.39, maker-scaffold1116-augustus-gene-0.42, maker-scaffold1118-snap-gene-1.39, maker-scaffold1118-snap-gene-2.33, maker-scaffold11185-snap-gene-0.27, maker-scaffold112-augustus-gene-1.10, maker-scaffold112-snap-gene-0.34, maker-scaffold1124-augustus-gene-0.10, maker-scaffold11270-augustus-gene-0.33, maker-scaffold11270-snap-gene-0.37, maker-scaffold11270-snap-gene-0.38, maker-scaffold1135-augustus-gene-0.41, maker-scaffold1135-snap-gene-1.21, maker-scaffold1138-snap-gene-1.43, maker-scaffold11414-snap-gene-0.9, maker-scaffold1145-snap-gene-0.27,
maker-scaffold1147-augustus-gene-0.20, maker-scaffold11477-snap-gene-0.18, maker-scaffold115-snap-gene-2.40, maker-scaffold1156-augustus-gene-1.30, maker-scaffold116-snap-gene-0.44, maker-scaffold11605-augustus-gene-0.43, maker-scaffold11630-snap-gene-0.7, maker-scaffold1165-augustus-gene-0.24, maker-scaffold1170-augustus-gene-2.30, maker-scaffold11802-snap-gene-0.5, maker-scaffold11899-augustus-gene-0.23, maker-scaffold119-snap-gene-1.47, maker-scaffold11963-snap-gene-0.18, maker-scaffold1197-augustus-gene-1.44, maker-scaffold11985-snap-gene-0.15, maker-scaffold11989-augustus-gene-0.30, maker-scaffold12047-snap-gene-1.14, maker-scaffold12089-augustus-gene-0.31, maker-scaffold12097-snap-gene-0.14, maker-scaffold12102-snap-gene-0.12, maker-scaffold1214-augustus-gene-0.34, maker-scaffold1215-augustus-gene-0.34, maker-scaffold12179-augustus-gene-0.12, maker-scaffold1218-snap-gene-0.23, maker-scaffold12244-snap-gene-0.15,
maker-scaffold12369-augustus-gene-0.27, maker-scaffold1237-snap-gene-0.11, maker-scaffold1244-augustus-gene-0.11, maker-scaffold1244-augustus-gene-0.13, maker-scaffold12448-augustus-gene-0.8, maker-scaffold1255-snap-gene-0.29, maker-scaffold1256-snap-gene-1.47, maker-scaffold12566-augustus-gene-0.17, maker-scaffold12589-augustus-gene-0.8, maker-scaffold1260-augustus-gene-0.41, maker-scaffold12608-snap-gene-0.27, maker-scaffold1261-snap-gene-0.31, maker-scaffold1268-snap-gene-0.18, maker-scaffold12681-snap-gene-0.7, maker-scaffold127-snap-gene-0.20, maker-scaffold1278-snap-gene-0.45, maker-scaffold1279-augustus-gene-0.18, maker-scaffold1279-augustus-gene-1.40, maker-scaffold1281-augustus-gene-0.34, maker-scaffold1281-augustus-gene-1.39, maker-scaffold1281-augustus-gene-1.45, maker-scaffold12818-snap-gene-0.38, maker-scaffold1282-augustus-gene-0.21, maker-scaffold12825-augustus-gene-0.3, maker-scaffold1292-augustus-gene-1.39,
maker-scaffold1292-snap-gene-0.33, maker-scaffold1292-snap-gene-0.34, maker-scaffold1292-snap-gene-2.21, maker-scaffold12959-augustus-gene-0.9, maker-scaffold1297-augustus-gene-0.43, maker-scaffold1297-snap-gene-1.37, maker-scaffold130-snap-gene-4.14, maker-scaffold1300-augustus-gene-1.51, maker-scaffold1300-snap-gene-1.54, maker-scaffold13003-snap-gene-0.15, maker-scaffold1301-augustus-gene-0.40, maker-scaffold13020-snap-gene-0.5, maker-scaffold131-snap-gene-0.30, maker-scaffold1313-augustus-gene-1.31, maker-scaffold1314-augustus-gene-3.44, maker-scaffold1314-augustus-gene-3.45, maker-scaffold1314-snap-gene-1.40, maker-scaffold1314-snap-gene-3.51, maker-scaffold1314-snap-gene-4.55, maker-scaffold1319-augustus-gene-1.19, maker-scaffold1327-snap-gene-0.29, maker-scaffold1341-snap-gene-1.45, maker-scaffold13420-augustus-gene-0.16, maker-scaffold1345-augustus-gene-0.46, maker-scaffold1345-snap-gene-0.50,
maker-scaffold1346-snap-gene-0.64, maker-scaffold1346-snap-gene-3.49, maker-scaffold1356-augustus-gene-0.28, maker-scaffold13570-snap-gene-0.21, maker-scaffold1362-snap-gene-0.50, maker-scaffold1363-snap-gene-0.47, maker-scaffold1365-augustus-gene-1.52, maker-scaffold1365-snap-gene-0.41, maker-scaffold1372-augustus-gene-0.30, maker-scaffold1372-snap-gene-1.52, maker-scaffold1376-augustus-gene-1.30, maker-scaffold13768-augustus-gene-0.5, maker-scaffold138-augustus-gene-0.48, maker-scaffold13892-augustus-gene-0.29, maker-scaffold13898-augustus-gene-0.12, maker-scaffold139-snap-gene-0.19, maker-scaffold13941-augustus-gene-0.21, maker-scaffold13964-snap-gene-0.20, maker-scaffold1402-augustus-gene-1.32, maker-scaffold1407-augustus-gene-1.31, maker-scaffold1416-augustus-gene-0.35, maker-scaffold1418-augustus-gene-1.40, maker-scaffold14194-snap-gene-0.12, maker-scaffold1433-augustus-gene-0.20, maker-scaffold1433-augustus-gene-1.43,
maker-scaffold1433-augustus-gene-1.44, maker-scaffold1433-augustus-gene-1.45, maker-scaffold1433-snap-gene-1.66, maker-scaffold14410-augustus-gene-0.8, maker-scaffold1446-snap-gene-0.15, maker-scaffold14489-snap-gene-0.28, maker-scaffold1451-snap-gene-0.15, maker-scaffold1452-augustus-gene-0.38, maker-scaffold14541-augustus-gene-0.7, maker-scaffold1468-snap-gene-0.48, maker-scaffold14755-augustus-gene-0.19, maker-scaffold1476-augustus-gene-2.14, maker-scaffold1477-snap-gene-0.28, maker-scaffold1483-augustus-gene-0.34, maker-scaffold149-augustus-gene-1.28, maker-scaffold1493-augustus-gene-0.30, maker-scaffold1493-snap-gene-0.45, maker-scaffold15-snap-gene-0.49, maker-scaffold1502-snap-gene-0.38, maker-scaffold1508-augustus-gene-0.26, maker-scaffold1510-augustus-gene-0.33, maker-scaffold153-augustus-gene-0.17, maker-scaffold1536-snap-gene-2.49, maker-scaffold1538-snap-gene-0.33, maker-scaffold15414-snap-gene-0.10,
maker-scaffold1548-snap-gene-0.23, maker-scaffold156-augustus-gene-0.21, maker-scaffold15706-snap-gene-0.36, maker-scaffold1575-augustus-gene-0.22, maker-scaffold1575-snap-gene-0.23, maker-scaffold1575-snap-gene-0.25, maker-scaffold1577-augustus-gene-1.34, maker-scaffold1577-snap-gene-0.36, maker-scaffold1579-snap-gene-0.43, maker-scaffold1582-augustus-gene-0.13, maker-scaffold159-augustus-gene-1.44, maker-scaffold159-snap-gene-1.65, maker-scaffold159-snap-gene-3.31, maker-scaffold1590-augustus-gene-1.13, maker-scaffold1595-snap-gene-0.29, maker-scaffold1596-augustus-gene-1.42, maker-scaffold1596-snap-gene-2.42, maker-scaffold16025-augustus-gene-0.22, maker-scaffold16056-augustus-gene-0.13, maker-scaffold1607-augustus-gene-0.40, maker-scaffold1607-augustus-gene-0.42, maker-scaffold1609-augustus-gene-0.26, maker-scaffold1618-snap-gene-0.27, maker-scaffold16247-augustus-gene-0.4, maker-scaffold16265-snap-gene-0.7,
maker-scaffold1632-augustus-gene-0.35, maker-scaffold16328-snap-gene-0.10, maker-scaffold164-augustus-gene-0.15, maker-scaffold164-snap-gene-0.20, maker-scaffold1642-augustus-gene-1.17, maker-scaffold1643-snap-gene-0.30, maker-scaffold1658-snap-gene-0.53, maker-scaffold16592-snap-gene-0.19, maker-scaffold166-snap-gene-0.33, maker-scaffold166-snap-gene-1.35, maker-scaffold1662-augustus-gene-0.30, maker-scaffold1662-snap-gene-0.39, maker-scaffold1669-snap-gene-0.27, maker-scaffold1669-snap-gene-3.41, maker-scaffold1676-augustus-gene-1.33, maker-scaffold1676-snap-gene-0.33, maker-scaffold169-augustus-gene-0.31, maker-scaffold1691-augustus-gene-1.14, maker-scaffold1697-snap-gene-2.47, maker-scaffold170-augustus-gene-2.28, maker-scaffold170-snap-gene-0.38, maker-scaffold171-augustus-gene-0.21, maker-scaffold17126-augustus-gene-0.10, maker-scaffold17213-snap-gene-0.9, maker-scaffold1728-snap-gene-1.40,
maker-scaffold1743-snap-gene-0.39, maker-scaffold17499-snap-gene-0.13, maker-scaffold1750-augustus-gene-0.37, maker-scaffold1753-augustus-gene-0.31, maker-scaffold1753-augustus-gene-0.32, maker-scaffold1753-snap-gene-1.31, maker-scaffold17543-augustus-gene-0.10, maker-scaffold1757-augustus-gene-1.47, maker-scaffold176-snap-gene-0.38, maker-scaffold176-snap-gene-0.41, maker-scaffold1780-augustus-gene-0.26, maker-scaffold1783-augustus-gene-1.25, maker-scaffold1787-augustus-gene-0.21, maker-scaffold1794-augustus-gene-0.32, maker-scaffold1795-snap-gene-2.50, maker-scaffold18010-snap-gene-0.5, maker-scaffold1822-augustus-gene-0.26, maker-scaffold1822-augustus-gene-1.45, maker-scaffold1823-snap-gene-1.27, maker-scaffold1824-snap-gene-0.59, maker-scaffold18282-snap-gene-0.4, maker-scaffold18310-snap-gene-0.17, maker-scaffold1849-augustus-gene-0.40, maker-scaffold1849-snap-gene-1.52, maker-scaffold1850-augustus-gene-2.22,
maker-scaffold1850-snap-gene-1.46, maker-scaffold1853-snap-gene-0.39, maker-scaffold1856-augustus-gene-0.16, maker-scaffold1865-snap-gene-0.37, maker-scaffold1872-snap-gene-1.34, maker-scaffold18724-snap-gene-0.7, maker-scaffold1886-snap-gene-0.41, maker-scaffold1889-augustus-gene-2.18, maker-scaffold1896-augustus-gene-0.31, maker-scaffold1898-augustus-gene-0.41, maker-scaffold1898-augustus-gene-0.45, maker-scaffold1899-augustus-gene-0.50, maker-scaffold1899-augustus-gene-1.24, maker-scaffold1899-snap-gene-1.35, maker-scaffold1902-snap-gene-0.47, maker-scaffold1906-augustus-gene-2.38, maker-scaffold1909-snap-gene-0.25, maker-scaffold19120-augustus-gene-0.9, maker-scaffold1916-snap-gene-0.51, maker-scaffold1919-augustus-gene-0.32, maker-scaffold1929-snap-gene-1.20, maker-scaffold193-augustus-gene-0.29, maker-scaffold1935-snap-gene-0.50, maker-scaffold194-augustus-gene-0.37, maker-scaffold1949-snap-gene-0.32
